Organism: Synechococcus elongatus PCC 7942 = FACHB-805. Proteins placed by automatic annotation (unreviewed entries).

Sub-pathway: FMN from riboflavin (ATP route)
Step 1 of 1: riboflavin kinase (EC 2.7.1.26); FAD synthase (EC 2.7.7.2). Genes: Synpcc7942_0492 (Q31QZ5)
  riboflavin + ATP = FMN + ADP + H(+) [RHEA:14357]
  FMN + ATP + H(+) = FAD + diphosphate [RHEA:17237]

Pathway: FMN biosynthesis (cofactor biosynthesis) in Synechococcus elongatus PCC 7942 = FACHB-805.
